Organism: Pichia inconspicua. Proteins placed by automatic annotation (unreviewed entries).

Member: 2-methoxy-6-polyprenyl-1,4-benzoquinol methylase (EC 2.1.1.201). Genes: COQ5 (CANINC_003531, A0A4T0X003)
  a 2-methoxy-6-(all-trans-polyprenyl)benzene-1,4-diol + S-adenosyl-L-methionine = a 5-methoxy-2-methyl-3-(all-trans-polyprenyl)benzene-1,4-diol + S-adenosyl-L-homocysteine + H(+) [RHEA:28286]
Member: 3-demethylubiquinol 3-O-methyltransferase (EC 2.1.1.64); polyprenyldihydroxybenzoate methyltransferase (EC 2.1.1.114). Genes: COQ3 (CANINC_001901, A0A4T0X2I8)
  a 3-demethylubiquinol + S-adenosyl-L-methionine = a ubiquinol + S-adenosyl-L-homocysteine + H(+) [RHEA:44380]
  a 3-demethylubiquinone + S-adenosyl-L-methionine = a ubiquinone + S-adenosyl-L-homocysteine [RHEA:81215]
  a 3,4-dihydroxy-5-(all-trans-polyprenyl)benzoate + S-adenosyl-L-methionine = a 4-hydroxy-3-methoxy-5-(all-trans-polyprenyl)benzoate + S-adenosyl-L-homocysteine + H(+) [RHEA:44452]
Member: 4-hydroxybenzoate polyprenyltransferase (EC 2.5.1.39). Genes: COQ2 (CANINC_000590, A0A4T0X677)
  an all-trans-polyprenyl diphosphate + 4-hydroxybenzoate = a 4-hydroxy-3-(all-trans-polyprenyl)benzoate + diphosphate [RHEA:44504]
Member: 3-demethoxyubiquinol 3-hydroxylase (EC 1.14.99.60). Genes: COQ7 (CANINC_004946, A0A4T0WV20)
  a 5-methoxy-2-methyl-3-(all-trans-polyprenyl)benzene-1,4-diol + AH2 + O2 = a 3-demethylubiquinol + A + H2O [RHEA:50908]
Member: 4-hydroxy-3-methoxy-5-polyprenylbenzoate decarboxylase (EC 4.1.1.130). Genes: COQ4 (CANINC_000581, A0A4T0X695)
  a 4-hydroxy-3-methoxy-5-(all-trans-polyprenyl)benzoate + H(+) = a 2-methoxy-6-(all-trans-polyprenyl)phenol + CO2 [RHEA:81179]
Member: 2-methoxy-6-polyprenylphenol 4-hydroxylase (EC 1.14.15.46); 4-hydroxy-3-polyprenylbenzoate 5-hydroxylase (EC 1.14.15.45). Genes: COQ6 (CANINC_000535, A0A4T0X729)
  a 2-methoxy-6-(all-trans-polyprenyl)phenol + 2 reduced [2Fe-2S]-[ferredoxin] + O2 + 2 H(+) = a 2-methoxy-6-(all-trans-polyprenyl)benzene-1,4-diol + 2 oxidized [2Fe-2S]-[ferredoxin] + H2O [RHEA:81183]
  a 4-hydroxy-3-(all-trans-polyprenyl)benzoate + 2 reduced [2Fe-2S]-[ferredoxin] + O2 + 2 H(+) = a 3,4-dihydroxy-5-(all-trans-polyprenyl)benzoate + 2 oxidized [2Fe-2S]-[ferredoxin] + H2O [RHEA:81195]
Other members. Genes: CANINC_001496 (A0A4T0X5B5)

Pathway: ubiquinone biosynthesis (cofactor biosynthesis) in Pichia inconspicua.
